Lipoprotein biosynthesis (N-acyl transfer) in Mycobacterium ulcerans Agy99

Class: Protein modification. Proteins placed by automatic annotation (unreviewed entries).

Member: apolipoprotein N-acyltransferase (EC 2.3.1.269). Genes: lnt (MUL_1289, A0PND1), ppm1A (MUL_5127, A0PQN1)
  N-terminal S-1,2-diacyl-sn-glyceryl-L-cysteinyl-[lipoprotein] + a glycerophospholipid = N-acyl-S-1,2-diacyl-sn-glyceryl-L-cysteinyl-[lipoprotein] + a 2-acyl-sn-glycero-3-phospholipid + H(+) [RHEA:48228]
